Organism: Kribbella pratensis. Proteins placed by automatic annotation (unreviewed entries).

Sub-pathway: L-threonine from L-aspartate
Step 1 of 5: aspartate kinase (EC 2.7.2.4). Genes: EV653_4987 (A0A4R8C6R8)
  L-aspartate + ATP = 4-phospho-L-aspartate + ADP [RHEA:23776]
Step 2 of 5: aspartate-semialdehyde dehydrogenase (EC 1.2.1.11). Genes: asd (EV653_4986, A0A4R8C4Y2), asd (EV653_0373, A0A4R8CI96)
  L-aspartate 4-semialdehyde + phosphate + NADP(+) = 4-phospho-L-aspartate + NADPH + H(+) [RHEA:24284]
Step 3 of 5: homoserine dehydrogenase (EC 1.1.1.3). Genes: EV653_7819 (A0A4R8BK26)
  L-homoserine + NAD(+) = L-aspartate 4-semialdehyde + NADH + H(+) [RHEA:15757]
  L-homoserine + NADP(+) = L-aspartate 4-semialdehyde + NADPH + H(+) [RHEA:15761]
Step 4 of 5: homoserine kinase (EC 2.7.1.39). Genes: thrB (EV653_7821, A0A4R8BJ24)
  L-homoserine + ATP = O-phospho-L-homoserine + ADP + H(+) [RHEA:13985]
Step 5 of 5: threonine synthase (EC 4.2.3.1). Genes: EV653_7820 (A0A4R8BKF8)
  O-phospho-L-homoserine + H2O = L-threonine + phosphate [RHEA:10840]

Pathway: L-threonine biosynthesis (amino-acid biosynthesis) in Kribbella pratensis.
